Ubiquinone biosynthesis in Niveispirillum cyanobacteriorum

Class: Cofactor biosynthesis. Proteins placed by automatic annotation (unreviewed entries).

Member: 4-hydroxybenzoate polyprenyltransferase (EC 2.5.1.39). Genes: ubiA (C0V82_07200, A0A2K9NHH6)
  all-trans-octaprenyl diphosphate + 4-hydroxybenzoate = 4-hydroxy-3-(all-trans-octaprenyl)benzoate + diphosphate [RHEA:27782]
Member: 2-methoxy-6-polyprenyl-1,4-benzoquinol methylase (EC 2.1.1.201); demethylmenaquinone methyltransferase (EC 2.1.1.163). Genes: ubiE (C0V82_15525, A0A2K9NEQ8)
  a 2-methoxy-6-(all-trans-polyprenyl)benzene-1,4-diol + S-adenosyl-L-methionine = a 5-methoxy-2-methyl-3-(all-trans-polyprenyl)benzene-1,4-diol + S-adenosyl-L-homocysteine + H(+) [RHEA:28286]
  a 2-demethylmenaquinol + S-adenosyl-L-methionine = a menaquinol + S-adenosyl-L-homocysteine + H(+) [RHEA:42640]
Member: 3-demethylubiquinol 3-O-methyltransferase (EC 2.1.1.64); 2-polyprenyl-6-hydroxyphenol methylase (EC 2.1.1.222). Genes: ubiG (C0V82_11820, A0A2K9NCK8)
  a 3-demethylubiquinol + S-adenosyl-L-methionine = a ubiquinol + S-adenosyl-L-homocysteine + H(+) [RHEA:44380]
  a 3-(all-trans-polyprenyl)benzene-1,2-diol + S-adenosyl-L-methionine = a 2-methoxy-6-(all-trans-polyprenyl)phenol + S-adenosyl-L-homocysteine + H(+) [RHEA:31411]
Member: 3-demethoxyubiquinol 3-hydroxylase (EC 1.14.99.60). Genes: coq7 (C0V82_13590, A0A2K9NFY0)
  a 5-methoxy-2-methyl-3-(all-trans-polyprenyl)benzene-1,4-diol + AH2 + O2 = a 3-demethylubiquinol + A + H2O [RHEA:50908]
Other members. Genes: ubiB (C0V82_15530, A0A2K9NEC4), C0V82_14790 (A0A2K9NED8)
